# Protein export - Persicimonas caeni
KEGG pathway pcay03060
Organism: Persicimonas caeni (Prokaryotes > Bacteria > Deltaproteobacteria > Persicimonas)
The steps and any description are KEGG's general ones. This genome's genes are matched to them by orthology.
Class: Genetic Information Processing > Folding, sorting and degradation

Genes:
- secY (FRD00_18490): preprotein translocase subunit SecY [K03076]
- secE (FRD00_17700): preprotein translocase subunit SecE [K03073]
- secG (FRD00_21475): preprotein translocase subunit SecG [K03075]
- secD (FRD00_28460): protein translocase subunit SecD [K03072]
- secF (FRD00_28465): protein translocase subunit SecF [K03074]
- yajC (FRD00_28455): preprotein translocase subunit YajC [K03210]
- yidC (FRD00_12220): membrane protein insertase YidC [K03217]
- secA (FRD00_09660): preprotein translocase subunit SecA [K03070; EC 7.4.2.8]
- FRD00_22455: signal recognition particle protein [K03106; EC 3.6.5.4]
- ffs (FRD00_00455): signal recognition particle sRNA small type [K01983]
- ftsY (FRD00_27435): signal recognition particle-docking protein FtsY [K03110]
- FRD00_10740: hypothetical protein [K03116]
- FRD00_26465: twin-arginine translocase TatA/TatE family subunit [K03116]
- FRD00_14025: hypothetical protein [K03117]
- tatC (FRD00_14020): twin-arginine translocase subunit TatC [K03118]
- lepB (FRD00_16800): signal peptidase I [K03100; EC 3.4.21.89]
- lepB (FRD00_27340): signal peptidase I [K03100; EC 3.4.21.89]
- lepB (FRD00_29545): signal peptidase I [K03100; EC 3.4.21.89]
- lspA (FRD00_14995): signal peptidase II [K03101; EC 3.4.23.36]
- lspA (FRD00_17930): signal peptidase II [K03101; EC 3.4.23.36]
